glycine degradation

Organism: Cicer arietinum ICC4958
Source: Carietinum_icc4958Cyc enzyme list, placed on PMN pathways by enzyme name (computationally predicted pathway/genome database)

Reaction steps:
1. glycine + a tetrahydrofolate + NAD+ => a 5,10-methylenetetrahydrofolate + ammonium + CO2 + NADH (EC 1.4.1.27; GCVMULTI-RXN)
   enzyme: gcv system, encoded by Ca_16914
2. glycine + a 5,10-methylenetetrahydrofolate + H2O <=> L-serine + a tetrahydrofolate (EC 2.1.2.1; GLYOHMETRANS-RXN)
   enzyme: 5,10-methylenetetrahydrofolate:glycine hydroxymethyltransferase, encoded by Ca_13271, Ca_13642, Ca_24041, Ca_13680, Ca_24294, Ca_24299, Ca_24302, Ca_24454, Ca_02479, Ca_02801, Ca_16347, Ca_29229
3. L-serine => pyruvate + ammonium (EC 4.3.1.17; 4.3.1.17-RXN)
   enzyme: L-serine deaminase, encoded by Ca_15765

Genes (14): Ca_16914, Ca_13271, Ca_13642, Ca_24041, Ca_13680, Ca_24294, Ca_24299, Ca_24302, Ca_24454, Ca_02479, Ca_02801, Ca_16347, Ca_29229, Ca_15765

Identifier: PWY0-1608
Pathway class: Glycine Degradation
Evidence in the reference record: experimental
